TCA cycle in Nitrosococcus halophilus Nc 4

Genome GCF_000024725.1 (Gammaproteobacteria); 12 of 16 orthologous groups present.

- GltA, Citrate synthase (COG0372; EC 2.3.3.16): NHAL_RS02845 (WP_013031659.1, 386 aa), NHAL_RS05950 (WP_013032260.1, 374 aa), NHAL_RS06840 (WP_013032445.1, 277 aa)
  oxaloacetate + acetyl-CoA + H2O = citrate + CoA + H(+)
- AcnA, Aconitase A (COG1048; EC 4.2.1.3): NHAL_RS07225 (WP_013032520.1, 644 aa)
  citrate = D-threo-isocitrate
- AcnB, Aconitase B (COG1049; EC 4.2.1.3): NHAL_RS13515 (WP_013033711.1, 850 aa)
  citrate = D-threo-isocitrate
- Icd, Isocitrate dehydrogenase (COG0538; EC 1.1.1.42): NHAL_RS12340 (WP_013033479.1, 422 aa)
  D-threo-isocitrate + NADP(+) = 2-oxoglutarate + CO2 + NADPH
- LeuB, Isocitrate dehydrogenase (COG0473; EC 1.1.1.42): NHAL_RS09530 (WP_013032936.1, 362 aa)
  D-threo-isocitrate + NADP(+) = 2-oxoglutarate + CO2 + NADPH
- SucA, 2-oxoglutarate dehydrogenase complex, dehydrogenase (E1) component (COG0567; EC 1.2.4.2): NHAL_RS00510 (WP_013031215.1, 943 aa)
  N(6)-[(R)-lipoyl]-L-lysyl-[protein] + 2-oxoglutarate + H(+) = N(6)-[(R)-S(8)-succinyldihydrolipoyl]-L-lysyl-[protein] + CO2
- SucD, Succinyl-CoA synthetase, alpha subunit (COG0074; EC 6.2.1.5): NHAL_RS02890 (WP_013031668.1, 293 aa)
  succinate + ATP + CoA = succinyl-CoA + ADP + phosphate
- SucC, Succinyl-CoA synthetase, beta subunit (COG0045; EC 6.2.1.5): NHAL_RS02885 (WP_013031667.1, 389 aa)
  succinate + ATP + CoA = succinyl-CoA + ADP + phosphate
- SdhA, Succinate dehydrogenase, flavoprotein subunit (COG1053; EC 1.3.5.1): NHAL_RS03465 (WP_013031782.1, 587 aa)
  a quinone + succinate = fumarate + a quinol
- SdhB/FrdB, Succinate dehydrogenase, Fe-S protein subunit (COG0479; EC 1.3.5.1): NHAL_RS03470 (WP_013031783.1, 231 aa)
  a quinone + succinate = fumarate + a quinol
- FumC, Fumarase hydratase, class II (COG0114; EC 4.2.1.2): NHAL_RS15200 (WP_013034033.1, 468 aa)
  (S)-malate = fumarate + H2O
- Mdh, Malate dehydrogenase (COG0039; EC 1.1.1.37): NHAL_RS01585 (WP_013031416.1, 311 aa)
  (S)-malate + NAD(+) = oxaloacetate + NADH + H(+)
Not found in this genome: IcdM (COG2838), TtdA (COG1951), FumA (COG1838), AllD (COG2055)
